# Folate transport and metabolism - Streptomyces rectiverticillatus
KEGG pathway srk04981
Organism: Streptomyces rectiverticillatus (Prokaryotes > Bacteria > Actinomycetota > Streptomyces)
Projected from a reference pathway through KEGG orthologs, so not all of it need apply to this organism.
Class: Organismal Systems > Digestive system

[Genes]
FGW37_13375: 5-formyltetrahydrofolate cyclo-ligase [K01934; EC 6.3.3.2]
FGW37_22555: serine hydroxymethyltransferase [K00600; EC 2.1.2.1]
FGW37_23040: serine hydroxymethyltransferase [K00600; EC 2.1.2.1]
mmuM (FGW37_25040): homocysteine S-methyltransferase [K00547; EC 2.1.1.10]
metH (FGW37_06805): methionine synthase [K00548; EC 2.1.1.13]
metH (FGW37_16195): methionine synthase [K00548; EC 2.1.1.13]
